EMBL GEMs Sphaerochaeta coccoides DSM 17374: Membrane Lipid Metabolism
Organism: Sphaerochaeta coccoides DSM 17374
11 reactions and 5 genes.
The model file names no subsystems; reactions are grouped by the subsystem or pathway that their identifiers have in BiGG, VMH, KEGG or MetaCyc, so a group may be only a fragment of its pathway.

1. Acetyl-CoA carboxylase, EC 6.4.1.2
   Acetyl-CoA + ATP + Bicarbonate → ADP + H+ + Malonyl-CoA + Phosphate  (cytosol)

2. Malonyl-CoA-ACP transacylase, EC 2.3.1.86
   Acyl carrier protein + Malonyl-CoA ⇌ CoA + Malonyl-[acyl-carrier protein]  (cytosol)
   Genes: WP_013740158.1 or (WP_013739143.1 and WP_013740158.1)

3. Beta-ketoacyl-ACP synthase, EC 2.3.1.86
   Acetyl-ACP + H+ + Malonyl-[acyl-carrier protein] → Acyl carrier protein + Acetoacetyl-ACP + CO2  (cytosol)
   Genes: WP_013740156.1

4. Acetyl-CoA ACP transacylase, EC 2.3.1.86
   Acyl carrier protein + Acetyl-CoA ⇌ Acetyl-ACP + CoA  (cytosol)
   Genes: WP_013740156.1

5. Beta-ketoacyl-ACP synthase (2), EC 2.3.1.180
   Acetyl-CoA + H+ + Malonyl-[acyl-carrier protein] → Acetoacetyl-ACP + CO2 + CoA  (cytosol)
   Genes: WP_013740156.1

6. 3-hydroxy-myristoyl-ACP synthesis
   Dodecanoyl-ACP (n-C12:0ACP) + 2 H+ + Malonyl-[acyl-carrier protein] + NADPH → (R)-3-Hydroxytetradecanoyl-[acyl-carrier protein] + Acyl carrier protein + CO2 + NADP+  (cytosol)
   Genes: WP_013740156.1 and WP_013740157.1

7. Malonyl-ACP decarboxylase, EC 4.1.1.87
   H+ + Malonyl-[acyl-carrier protein] → Acetyl-ACP + CO2  (cytosol)
   Genes: WP_013740156.1

8. Phosphatidic acid synthase (Ecoli)
   Glycerol 3-phosphate + 0.14 Cis-hexadec-9-enoyl-[acyl-carrier protein] (n-C16:1) + 0.04 Myristoyl-ACP (n-C14:0ACP) + Cis-octadec-11-enoyl-[acyl-carrier protein] (n-C18:1) + 0.72 Palmitoyl-ACP (n-C16:0ACP) + 0.1 Cis-tetradec-7-enoyl-[acyl-carrier protein] (n-C14:1) → 2 Acyl carrier protein + 0.02 Phosphatidate (E.coli)  (cytosol)

9. CDP-Diacylglycerol synthetase (Ecoli)
   CTP + H+ + 0.02 Phosphatidate (E.coli) ⇌ Diphosphate + 0.02 CDPdiacylglycerol (E coli)  (cytosol)
   Genes: WP_013739316.1

10. Phosphatidylserine syntase (Ecoli)
   L-Serine + 0.02 CDPdiacylglycerol (E coli) ⇌ CMP + H+ + 0.02 Phosphatidylserine (Ecoli)  (cytosol)

11. Phosphatidylserine decarboxylase (Ecoli), EC 4.1.1.65
   H+ + 0.02 Phosphatidylserine (Ecoli) → CO2 + 0.02 Phosphatidylethanolamine (ecoli)  (cytosol)